EMBL GEMs Marinimicrobium agarilyticum DSM 16975: Anaplerotic Reactions
Organism: Marinimicrobium agarilyticum DSM 16975
3 reactions and 3 genes.
The model file names no subsystems; reactions are grouped by the subsystem or pathway that their identifiers have in BiGG, VMH, KEGG or MetaCyc, so a group may be only a fragment of its pathway.

reaction | equation | compartment | EC | gene rule | PMID
ME1: Malic enzyme (NAD) | L-Malate + Nicotinamide adenine dinucleotide => CO2 + Nicotinamide adenine dinucleotide - reduced + Pyruvate | cytosol | 1.1.1.39 | WP_027331025.1 | -
PPA: Inorganic diphosphatase | H2O + Diphosphate => H+ + 2 Phosphate | cytosol | 3.6.1.1 | WP_027328579.1 | -
PPC: Phosphoenolpyruvate carboxylase | CO2 + H2O + Phosphoenolpyruvate => H+ + Oxaloacetate + Phosphate | cytosol | 4.1.1.31 | WP_027329476.1 | -

Genes: WP_027331025.1, WP_027328579.1, WP_027329476.1